DNA replication - Paenibacillus xylanexedens
KEGG pathway pxl03030
Organism: Paenibacillus xylanexedens (Prokaryotes > Bacteria > Bacilli > Paenibacillus)
Derived from the reference map by orthology, which does not show that the pathway is active here.
Class: Genetic Information Processing > Replication and repair

## Genes
* BS614_14160: DNA polymerase III subunit epsilon [K02342; EC 2.7.7.7]
* BS614_16410: hypothetical protein [K02342; EC 2.7.7.7]
* polC (BS614_15210): PolC-type DNA polymerase III [K03763; EC 2.7.7.7]
* BS614_03665: DNA polymerase III subunit gamma/tau [K02343; EC 2.7.7.7]
* BS614_03130: DNA polymerase III subunit delta' [K02341; EC 2.7.7.7]
* BS614_24940: DNA polymerase III subunit delta [K02340; EC 2.7.7.7]
* BS614_03025: DNA polymerase III subunit beta [K02338; EC 2.7.7.7]
* BS614_19110: DNA polymerase III subunit beta [K02338; EC 2.7.7.7]
* BS614_02820: replicative DNA helicase [K02314; EC 5.6.2.3]
* BS614_04080: replicative DNA helicase [K02314; EC 5.6.2.3]
* BS614_24695: DNA primase [K02316; EC 2.7.7.101]
* BS614_02900: single-stranded DNA-binding protein [K03111]
* BS614_25325: ribonuclease H [K03469; EC 3.1.26.4]
* BS614_14905: ribonuclease HII [K03470; EC 3.1.26.4]
* BS614_13580: DNA polymerase I [K02335; EC 2.7.7.7]
* BS614_30480: DNA ligase (NAD(+)) LigA [K01972; EC 6.5.1.2]
